Glutamine biosynthesis in Novosphingopyxis iocasae PB63

Genome GCF_014334095.1 (Alphaproteobacteria); 6 of 6 orthologous groups present.

- GdhA, Glutamate dehydrogenase (COG0334; EC 1.4.1.2;EC 1.4.1.4): H7X45_RS00675 (WP_281385199.1, 443 aa), H7X45_RS07375 (WP_187336846.1, 349 aa)
  L-glutamate + NAD(+) + H2O = 2-oxoglutarate + NH4(+) + NADH + H(+); L-glutamate + NADP(+) + H2O = 2-oxoglutarate + NH4(+) + NADPH + H(+)
- GlnA, Glutamine synthetase (COG0174; EC 6.3.1.2): H7X45_RS08980 (WP_187334565.1, 470 aa)
  L-glutamate + NH4(+) + ATP = L-glutamine + ADP + phosphate + H(+)
- GltB1, Glutamate synthase domain 1 (COG0067; EC 1.4.1.13): H7X45_RS14555 (WP_187337183.1, 1506 aa)
  2 L-glutamate + NADP(+) = L-glutamine + 2-oxoglutarate + NADPH + H(+)
- GltB2, Glutamate synthase domain 2 (COG0069; EC 1.4.1.13): H7X45_RS10575 (WP_187334844.1, 542 aa), H7X45_RS14555 (WP_187337183.1, 1506 aa)
  2 L-glutamate + NADP(+) = L-glutamine + 2-oxoglutarate + NADPH + H(+)
- GltB3, Glutamate synthase domain 3 (COG0070; EC 1.4.1.13): H7X45_RS14555 (WP_187337183.1, 1506 aa)
  2 L-glutamate + NADP(+) = L-glutamine + 2-oxoglutarate + NADPH + H(+)
- GltD, NADPH-dependent glutamate synthase small chain (COG0493; EC 1.4.1.13): H7X45_RS12665 (WP_187335199.1, 435 aa), H7X45_RS14565 (WP_187335486.1, 481 aa)
  2 L-glutamate + NADP(+) = L-glutamine + 2-oxoglutarate + NADPH + H(+)
